Purine nucleoside salvage in Agrococcus sediminis

Class: Purine metabolism. Proteins placed by automatic annotation (unreviewed entries).

Member: purine-nucleoside phosphorylase (EC 2.4.2.1). Genes: FQ330_11945 (A0A5M8Q4W0)
  a purine 2'-deoxy-D-ribonucleoside + phosphate = a purine nucleobase + 2-deoxy-alpha-D-ribose 1-phosphate [RHEA:36431]
